# Sesquiterpenoid and triterpenoid biosynthesis - Sporisorium graminicola
KEGG pathway sgra00909
Organism: Sporisorium graminicola (Eukaryotes > Fungi > Basidiomycetes > Ustilaginomycetes)
Derived from the reference map by orthology, which does not show that the pathway is active here.
Class: Metabolism > Metabolism of terpenoids and polyketides

Reactions:
  trans,trans-Farnesyl diphosphate => Presqualene diphosphate. 2 trans,trans-Farnesyl diphosphate <=> Diphosphate + Presqualene diphosphate (R00702, EC 2.5.1.21). Catalysed by farnesyl-diphosphate farnesyltransferase: EX895_002326.
  Presqualene diphosphate => Squalene. Presqualene diphosphate + NADPH + H+ <=> Diphosphate + Squalene + NADP+ (R02872, EC 2.5.1.21). Catalysed by farnesyl-diphosphate farnesyltransferase: EX895_002326.
  Squalene => (S)-2,3-Epoxysqualene. Squalene + Oxygen + [Reduced NADPH---hemoprotein reductase] <=> (S)-2,3-Epoxysqualene + [Oxidized NADPH---hemoprotein reductase] + H2O (R02874, EC 1.14.14.17). Catalysed by squalene monooxygenase: EX895_004854.
